Heme biosynthesis in Elioraea tepida MS-P2

Genome GCF_019203965.1 (Alphaproteobacteria); 10 of 14 orthologous groups present.

- GlnS, Glutamyl-tRNA synthetase (COG0008; EC 6.1.1.17): KO353_RS12450 (WP_218285044.1, 451 aa), KO353_RS13465 (WP_218285280.1, 465 aa), KO353_RS13610 (WP_218285318.1, 285 aa)
- HemL, Glutamate-1-semialdehyde aminotransferase (COG0001; EC 5.4.3.8): KO353_RS16115 (WP_218285765.1, 437 aa)
- HemB, Delta-aminolevulinic acid dehydratase (porphobilinogen synthase) (COG0113; EC 4.2.1.24): KO353_RS02220 (WP_218286146.1, 330 aa)
- HemC, Porphobilinogen deaminase (COG0181; EC 2.5.1.61): KO353_RS02760 (WP_235692082.1, 326 aa), KO353_RS07670 (WP_218287106.1, 339 aa)
- HemD, Uroporphyrinogen-III synthase (COG1587; EC 4.2.1.75): KO353_RS07675 (WP_218287107.1, 249 aa)
- HemE, Uroporphyrinogen-III decarboxylase (COG0407; EC 4.1.1.37): KO353_RS07745 (WP_235692067.1, 343 aa)
- HemF, Coproporphyrinogen III oxidase, oxygen-dependent (COG0408; EC 1.3.3.3): KO353_RS06610 (WP_218286919.1, 288 aa)
- HemN, Coproporphyrinogen III oxidase, SAM-dependent (COG0635; EC 1.3.98.3): KO353_RS03590 (WP_218286389.1, 454 aa)
- HemJ, Protoporphyrinogen oxidase HemJ (COG1981; EC 1.3.99.-): KO353_RS07780 (WP_218287124.1, 150 aa)
- HemH, Protoheme ferro-lyase (ferrochelatase) (COG0276; EC 4.99.1.1): KO353_RS07775 (WP_218287305.1, 386 aa)
Not found in this genome: HemA (COG0373), FldA (COG0716), HemY (COG1232), CysG2 (COG1648)
